Protein neddylation in Parastagonospora nodorum SN15

Class: Protein modification. Proteins placed by automatic annotation (unreviewed entries).

Other members. Genes: JI435_306180 (A0A7U2F321), JI435_043580 (A0A7U2I1F6)
